L-proline biosynthesis in Aequoribacter fuscus

Class: Amino-acid biosynthesis. Proteins placed by automatic annotation (unreviewed entries).

Sub-pathway: L-glutamate 5-semialdehyde from L-glutamate
Step 1 of 2: glutamate 5-kinase (EC 2.7.2.11). Genes: proB (IMCC3088_1540, F3KYE5)
  L-glutamate + ATP = L-glutamyl 5-phosphate + ADP [RHEA:14877]
Step 2 of 2: glutamate-5-semialdehyde dehydrogenase (EC 1.2.1.41). Genes: proA (IMCC3088_1555, F3KYG0)
  L-glutamate 5-semialdehyde + phosphate + NADP(+) = L-glutamyl 5-phosphate + NADPH + H(+) [RHEA:19541]

Sub-pathway: L-proline from L-glutamate 5-semialdehyde
Step 1 of 1: pyrroline-5-carboxylate reductase (EC 1.5.1.2). Genes: proC (IMCC3088_2175, F3L3I3)
  L-proline + NADP(+) = (S)-1-pyrroline-5-carboxylate + NADPH + 2 H(+) [RHEA:14109]
  L-proline + NAD(+) = (S)-1-pyrroline-5-carboxylate + NADH + 2 H(+) [RHEA:14105]
